Cell cycle organisation > organelle division > plastid division > peptidoglycan system > UDP-N-acetylmuramic acid pentapeptide formation > enzyme MurD
Prasinoderma coloniale, MapMan bin assignment (PLAZA 5.0)

Identifier: 13.6.1.8.2.2
Parent bin: Cell cycle organisation > organelle division > plastid division > peptidoglycan system > UDP-N-acetylmuramic acid pentapeptide formation

Genes assigned to this bin (1):
- PRCOL_00000676
